Organism: Thalassospira alkalitolerans. Proteins placed by automatic annotation (unreviewed entries).

Sub-pathway: phosphatidylethanolamine from CDP-diacylglycerol
Step 2 of 2: phosphatidylserine decarboxylase (EC 4.1.1.65). Genes: psd (TALK_18725, A0A1Y2LA11)
  a 1,2-diacyl-sn-glycero-3-phospho-L-serine + H(+) = a 1,2-diacyl-sn-glycero-3-phosphoethanolamine + CO2 [RHEA:20828]

Pathway: phosphatidylethanolamine biosynthesis (phospholipid metabolism) in Thalassospira alkalitolerans.
